Organism: Cyanidioschyzon merolae
Source: MapMan bin assignment (Mercator4 X4, Ensembl Plants 39)

Genes assigned to this bin (1):
- CYME_CMG195C (hypothetical protein, conserved)

MapMan bin: Coenzyme metabolism > coenzyme A synthesis > dephospho-coenzyme A kinase
Identifier: 7.4.6
Parent bin: Coenzyme metabolism > coenzyme A synthesis
